Organism: Oxobacter pfennigii. Proteins placed by automatic annotation (unreviewed entries).

Sub-pathway: isopentenyl diphosphate from 1-deoxy-D-xylulose 5-phosphate
Step 1 of 6: 1-deoxy-D-xylulose-5-phosphate reductoisomerase (EC 1.1.1.267). Genes: dxr (OXPF_20760, A0A0P8WN09)
  2-C-methyl-D-erythritol 4-phosphate + NADP(+) = 1-deoxy-D-xylulose 5-phosphate + NADPH + H(+) [RHEA:13717]
Step 2 of 6: 2-C-methyl-D-erythritol 4-phosphate cytidylyltransferase (EC 2.7.7.60). Genes: ispD1 (OXPF_38340, A0A0P9AC35)
  2-C-methyl-D-erythritol 4-phosphate + CTP + H(+) = 4-CDP-2-C-methyl-D-erythritol + diphosphate [RHEA:13429]
Step 3 of 6: 4-(cytidine 5'-diphospho)-2-C-methyl-D-erythritol kinase (EC 2.7.1.148). Genes: ispE (OXPF_16570, A0A0P8W9A9)
  4-CDP-2-C-methyl-D-erythritol + ATP = 4-CDP-2-C-methyl-D-erythritol 2-phosphate + ADP + H(+) [RHEA:18437]
Step 4 of 6: 2-C-methyl-D-erythritol 2,4-cyclodiphosphate synthase (EC 4.6.1.12). Genes: ispF (OXPF_38330, A0A0N8NSQ1)
  4-CDP-2-C-methyl-D-erythritol 2-phosphate = 2-C-methyl-D-erythritol 2,4-cyclic diphosphate + CMP [RHEA:23864]
Step 5 of 6: (E)-4-hydroxy-3-methylbut-2-enyl-diphosphate synthase (flavodoxin) (EC 1.17.7.3). Genes: ispG (OXPF_20740, A0A0P9AEY9)
  (2E)-4-hydroxy-3-methylbut-2-enyl diphosphate + oxidized [flavodoxin] + H2O + 2 H(+) = 2-C-methyl-D-erythritol 2,4-cyclic diphosphate + reduced [flavodoxin] [RHEA:43604]
Step 6 of 6: 4-hydroxy-3-methylbut-2-enyl diphosphate reductase (EC 1.17.7.4). Genes: ispH (OXPF_13340, A0A0N8NTH6)
  dimethylallyl diphosphate + 2 oxidized [2Fe-2S]-[ferredoxin] + H2O = (2E)-4-hydroxy-3-methylbut-2-enyl diphosphate + 2 reduced [2Fe-2S]-[ferredoxin] + 2 H(+) [RHEA:24825]
  isopentenyl diphosphate + 2 oxidized [2Fe-2S]-[ferredoxin] + H2O = (2E)-4-hydroxy-3-methylbut-2-enyl diphosphate + 2 reduced [2Fe-2S]-[ferredoxin] + 2 H(+) [RHEA:24488]

Pathway: isopentenyl diphosphate biosynthesis via DXP pathway (isoprenoid biosynthesis) in Oxobacter pfennigii.
